Organism: Pantoea alhagi. Proteins placed by automatic annotation (unreviewed entries).

Sub-pathway: D-glycerate from galactarate
Step 1 of 3: galactarate dehydratase (EC 4.2.1.42). Genes: garD (B1H58_11450, A0A1W6B670)
  galactarate = 5-dehydro-4-deoxy-D-glucarate + H2O [RHEA:16005]
Step 2 of 3: 2-dehydro-3-deoxyglucarate aldolase (EC 4.1.2.20). Genes: garL (B1H58_11470, A0A1W6B672)
  2-dehydro-3-deoxy-D-glucarate = 2-hydroxy-3-oxopropanoate + pyruvate [RHEA:10268]
  5-dehydro-4-deoxy-D-glucarate = 2-hydroxy-3-oxopropanoate + pyruvate [RHEA:27726]
  D-glyceraldehyde + pyruvate = 2-dehydro-3-deoxy-L-galactonate [RHEA:80055]
Step 3 of 3: 2-hydroxy-3-oxopropionate reductase (EC 1.1.1.60). Genes: garR (B1H58_11475, A0A1W6BB04)
  (R)-glycerate + NADP(+) = 2-hydroxy-3-oxopropanoate + NADPH + H(+) [RHEA:18841]
  (R)-glycerate + NAD(+) = 2-hydroxy-3-oxopropanoate + NADH + H(+) [RHEA:18845]

Pathway: galactarate degradation (carbohydrate acid metabolism) in Pantoea alhagi.
